Ethanolamine degradation in Paracoccus sulfuroxidans

Class: Amine and polyamine degradation. Proteins placed by automatic annotation (unreviewed entries).

Member: ethanolamine ammonia-lyase (EC 4.3.1.7). Genes: eutB (IQ24_02353, A0A562NLY1), eutC (IQ24_02352, A0A562NMJ6)
  ethanolamine = acetaldehyde + NH4(+) [RHEA:15313]
